Organism: Iocasia fonsfrigidae NS-1, genome GCF_017751145.1 (Clostridia); 6 of 21 orthologous groups of one pathway present.

- RpsA, Ribosomal protein S1 (COG0539): GM661_RS09640 (WP_230869778.1, 439 aa)
- RpsD, Ribosomal protein S4 or related protein (COG0522): GM661_RS15580 (WP_230867665.1, 208 aa)
- RpsE, Ribosomal protein S5 (COG0098): GM661_RS15630 (WP_230867672.1, 166 aa)
- RpsJ, Ribosomal protein S10 (COG0051): GM661_RS15720 (WP_125991718.1, 103 aa)
- RpsK, Ribosomal protein S11 (COG0100): GM661_RS15585 (WP_230867666.1, 132 aa)
- RpsL, Ribosomal protein S12 (COG0048): GM661_RS15740 (WP_125991726.1, 123 aa)
Not found in this genome: RpsB (COG0052), RpsC (COG0092), RpsF (COG0360), RpsG (COG0049), RpsH (COG0096), RpsI (COG0103), RpsM (COG0099), RpsN (COG0199), RpsO (COG0184), RpsP (COG0228), RpsQ (COG0186), RpsR (COG0238), RpsS (COG0185), RpsT (COG0268), RpsU (COG0828)

Pathway or system: Ribosome 30S subunit.
